A KEGG organism pathway
Organism: Thamnophis sirtalis (common garter snake) (Eukaryotes > Animals > Reptiles > Squamata)
Projected from a reference pathway through KEGG orthologs, so not all of it need apply to this organism.
Only part of this genome's gene assignments is listed here.

Reactions
- Phosphatidylcholine => Linoleate. Phosphatidylcholine + H2O <=> 1-Acyl-sn-glycero-3-phosphocholine + Linoleate (R07064, EC 3.1.1.4). Catalysed by secretory phospholipase A2: 106541061, PLA2G10 (106551534), 106552964; phospholipase B1, membrane-associated: PLB1 (106538236); cytosolic phospholipase A2: 106540727, 106547743; HRAS-like suppressor 3: 106550446.
- Linoleate => 9(10)-EpOME. Linoleate + Oxygen + NADPH + H+ <=> 9(10)-EpOME + NADP+ + H2O (R07055, EC 1.14.14.1). Catalysed by cytochrome P450 family 2 subfamily C: 106538299.
- Linoleate => 12(13)-EpOME. Linoleate + Oxygen + NADPH + H+ <=> 12(13)-EpOME + NADP+ + H2O (R07056, EC 1.14.14.1). Catalysed by cytochrome P450 family 2 subfamily C: 106538299.

The pathway described above: Linoleic acid metabolism - Thamnophis sirtalis (common garter snake)
KEGG pathway tsr00591
Class: Metabolism > Lipid metabolism
